# Protein translocation > endoplasmic reticulum > co-translational insertion system

Organism: Setaria italica
Source: MapMan bin assignment (PLAZA 5.0)

Protein translocation > endoplasmic reticulum > co-translational insertion system > SRP (signal recognition particle) complex (11):
Seita.1G135000, Seita.3G184500, Seita.4G114400, Seita.4G158700, Seita.5G336000, Seita.5G408300, Seita.7G181900, Seita.7G243000, Seita.7G274000, Seita.8G114100, Seita.9G320600

Protein translocation > endoplasmic reticulum > co-translational insertion system > SRP (signal recognition particle) receptor complex (4):
Seita.3G056800 Seita.6G136300 Seita.9G576700 Seita.9G370800

Protein translocation > endoplasmic reticulum > co-translational insertion system > Sec61 subcomplex (8):
Seita.1G064900, Seita.9G492400, Seita.7G332900, Seita.9G080700, Seita.8G002200, Seita.4G192900, Seita.4G265200, Seita.5G204800

Protein translocation > endoplasmic reticulum > co-translational insertion system > accessory component Sec62 (1):
Seita.1G147100

Protein translocation > endoplasmic reticulum > co-translational insertion system > accessory component Sec63 (1):
Seita.7G047100

Protein translocation > endoplasmic reticulum > co-translational insertion system > accessory component TPR7 (1):
- Seita.2G039000

Identifier: 23.3.1
Parent bin: Protein translocation > endoplasmic reticulum
Child terms with annotated genes: Protein translocation > endoplasmic reticulum > co-translational insertion system > SRP (signal recognition particle) complex (11); Protein translocation > endoplasmic reticulum > co-translational insertion system > SRP (signal recognition particle) receptor complex (4); Protein translocation > endoplasmic reticulum > co-translational insertion system > Sec61 subcomplex (8); Protein translocation > endoplasmic reticulum > co-translational insertion system > accessory component Sec62 (1); Protein translocation > endoplasmic reticulum > co-translational insertion system > accessory component Sec63 (1); Protein translocation > endoplasmic reticulum > co-translational insertion system > accessory component TPR7 (1)
